L-arginine degradation via ADI pathway in Embleya scabrispora

Class: Amino-acid degradation. Proteins placed by automatic annotation (unreviewed entries).

Sub-pathway: carbamoyl phosphate from L-arginine
Step 1 of 2: arginine deiminase (EC 3.5.3.6). Genes: arcA (B4N89_06545, A0A1T3NVI4)
  L-arginine + H2O = L-citrulline + NH4(+) [RHEA:19597]
